# RNA processing > RNA homeostasis > mRNA deadenylation-dependent decay > mRNA deadenylation > CCR4-NOT complex > scaffold component NOT1

Organism: Marchantia polymorpha
Source: MapMan bin assignment (MapMan store resource 538)

Genes assigned to this bin (1):
- mapoly0037s0011

Identifier: 16.4.3.1.2.3
Parent bin: RNA processing > RNA homeostasis > mRNA deadenylation-dependent decay > mRNA deadenylation > CCR4-NOT complex
